Pathway: Galactose metabolism - Acidihalobacter prosperus
KEGG pathway aprs00052
Organism: Acidihalobacter prosperus (Prokaryotes > Bacteria > other Gammaproteobacteria > Acidihalobacter)
Genes are placed on KEGG's reference pathway by orthology. The organism may not use every step.
Class: Metabolism > Carbohydrate metabolism

Reactions:
- UDP-alpha-D-galactose <=> UDP-glucose. UDP-glucose <=> UDP-alpha-D-galactose (R00291, EC 5.1.3.2). Catalysed by UDP-glucose 4-epimerase: BI364_12355, BI364_14705.
- D-Tagatose 6-phosphate <=> D-Tagatose 1,6-bisphosphate. D-Tagatose 6-phosphate + ATP <=> D-Tagatose 1,6-bisphosphate + ADP (R03236, EC 2.7.1.11). Catalysed by 6-phosphofructokinase 2: BI364_06640; ATP-dependent phosphofructokinase / diphosphate-dependent phosphofructokinase: BI364_16545.
- D-Tagatose 6-phosphate <=> D-Tagatose 1,6-bisphosphate. CTP + D-Tagatose 6-phosphate <=> CDP + D-Tagatose 1,6-bisphosphate (R03237, EC 2.7.1.11). Catalysed by 6-phosphofructokinase 2: BI364_06640.
- D-Tagatose 6-phosphate <=> D-Tagatose 1,6-bisphosphate. UTP + D-Tagatose 6-phosphate <=> UDP + D-Tagatose 1,6-bisphosphate (R03238, EC 2.7.1.11). Catalysed by 6-phosphofructokinase 2: BI364_06640.
- D-Tagatose 6-phosphate <=> D-Tagatose 1,6-bisphosphate. ITP + D-Tagatose 6-phosphate <=> IDP + D-Tagatose 1,6-bisphosphate (R03239, EC 2.7.1.11). Catalysed by 6-phosphofructokinase 2: BI364_06640.
- alpha-D-Glucose <=> alpha-D-Glucose 6-phosphate. ATP + alpha-D-Glucose <=> ADP + alpha-D-Glucose 6-phosphate (R01786, EC 2.7.1.2). Catalysed by glucokinase: BI364_13325.
- D-Glucose 1-phosphate <=> UDP-glucose. UTP + D-Glucose 1-phosphate <=> Diphosphate + UDP-glucose (R00289, EC 2.7.7.9). Catalysed by UTP--glucose-1-phosphate uridylyltransferase: BI364_06410.
- D-Glucose 1-phosphate <=> alpha-D-Glucose 6-phosphate (R00959, EC 5.4.2.2). Catalysed by phosphoglucomutase: BI364_08985, BI364_09320; phosphomannomutase / phosphoglucomutase: BI364_00580.
